Tyrosine metabolism - Burkholderia stagnalis
KEGG pathway bstg00350
Organism: Burkholderia stagnalis (Prokaryotes > Bacteria > Betaproteobacteria > Burkholderia)
Genes are placed on KEGG's reference pathway by orthology. The organism may not use every step.
Class: Metabolism > Amino acid metabolism

Tyrosine degradation, tyrosine => homogentisate (module M00044, complete in this genome):
1. L-Tyrosine <=> 3-(4-Hydroxyphenyl)pyruvate. L-Tyrosine + 2-Oxoglutarate <=> 3-(4-Hydroxyphenyl)pyruvate + L-Glutamate (R00734, EC 2.6.1.57, 2.6.1.9). Catalysed by histidinol-phosphate aminotransferase: WT74_02105, WT74_14870; aromatic-amino-acid transaminase: WT74_11305, WT74_11675, WT74_26145.
2. 3-(4-Hydroxyphenyl)pyruvate => Homogentisate. 3-(4-Hydroxyphenyl)pyruvate + Oxygen <=> Homogentisate + CO2 (R02521, EC 1.13.11.27). Catalysed by 4-hydroxyphenylpyruvate dioxygenase: WT74_01550, WT74_26395.
3. Homogentisate => 4-Maleylacetoacetate. Homogentisate + Oxygen <=> 4-Maleylacetoacetate (R02519, EC 1.13.11.5). Catalysed by homogentisate 1,2-dioxygenase: WT74_04010.
4. 4-Maleylacetoacetate <=> 4-Fumarylacetoacetate (R03181, EC 5.2.1.2). Catalysed by maleylacetoacetate isomerase: WT74_14895.
5. 4-Fumarylacetoacetate => Acetoacetate + Fumarate. Acetoacetate + Fumarate <=> 4-Fumarylacetoacetate + H2O (R01364, EC 3.7.1.2). Catalysed by fumarylacetoacetase: WT74_04015; fumarylacetoacetate (FAA) hydrolase: WT74_15410.

Homoprotocatechuate degradation, homoprotocatechuate => 2-oxohept-3-enedioate (module M00533, complete in this genome):
1. 3,4-Dihydroxyphenylacetate <=> 2-Hydroxy-5-carboxymethylmuconate semialdehyde. 3,4-Dihydroxyphenylacetate + Oxygen <=> 2-Hydroxy-5-carboxymethylmuconate semialdehyde (R03303, EC 1.13.11.15). Catalysed by 3,4-dihydroxyphenylacetate 2,3-dioxygenase: WT74_25605.
2. 2-Hydroxy-5-carboxymethylmuconate semialdehyde <=> 5-Carboxymethyl-2-hydroxymuconate. 2-Hydroxy-5-carboxymethylmuconate semialdehyde + NAD+ + H2O <=> 5-Carboxymethyl-2-hydroxymuconate + NADH + H+ (R04418, EC 1.2.1.60). Catalysed by 5-carboxymethyl-2-hydroxymuconic-semialdehyde dehydrogenase: WT74_25600.
3. 5-Carboxymethyl-2-hydroxymuconate <=> 5-Carboxy-2-oxohept-3-enedioate (R04379, EC 5.3.3.10). Catalysed by 5-carboxymethyl-2-hydroxymuconate isomerase: WT74_25610, WT74_32310.
4. 5-Carboxy-2-oxohept-3-enedioate => 2-Hydroxyhepta-2,4-dienedioate. 5-Carboxy-2-oxohept-3-enedioate <=> 2-Hydroxyhepta-2,4-dienedioate + CO2 (R04380, EC 4.1.1.68). Catalysed by 5-oxopent-3-ene-1,2,5-tricarboxylate decarboxylase / 2-hydroxyhepta-2,4-diene-1,7-dioate isomerase: WT74_25590, WT74_25595.
5. 2-Hydroxyhepta-2,4-dienedioate <=> 2-Oxohept-3-enedioate. 2-Oxohept-3-enedioate <=> 2-Hydroxyhepta-2,4-dienedioate (R04134, EC 5.3.3.-). Catalysed by 5-oxopent-3-ene-1,2,5-tricarboxylate decarboxylase / 2-hydroxyhepta-2,4-diene-1,7-dioate isomerase: WT74_25590, WT74_25595.

Catecholamine biosynthesis, tyrosine => dopamine => noradrenaline => adrenaline (module M00042, partly present):
1. L-Tyrosine => 3,4-Dihydroxy-L-phenylalanine. L-Tyrosine + Oxygen <=> 3,4-Dihydroxy-L-phenylalanine + H2O (R00731, EC 1.14.18.1). Catalysed by tyrosinase: WT74_18825.
2. 3,4-Dihydroxy-L-phenylalanine => Dopamine. 3,4-Dihydroxy-L-phenylalanine <=> Dopamine + CO2 (R02080, EC 4.1.1.28). Catalysed by aromatic-L-amino-acid/L-tryptophan decarboxylase: WT74_21605.
3. Dopamine => L-Noradrenaline. Reaction R02535. No gene is listed for this step.
4. L-Noradrenaline => L-Adrenaline. Reaction R02533. No gene is listed for this step.

Further reactions:
- 3,4-Dihydroxyphenylacetaldehyde => 3,4-Dihydroxyphenylacetate. 3,4-Dihydroxyphenylacetaldehyde + NAD+ + H2O <=> 3,4-Dihydroxyphenylacetate + NADH + H+ (R03300, EC 1.2.1.39). Catalysed by phenylacetaldehyde dehydrogenase: WT74_29030.
- 5,6-Dihydroxyindole => Indole-5,6-quinone. 2 5,6-Dihydroxyindole + Oxygen <=> 2 Indole-5,6-quinone + 2 H2O (R04884, EC 1.14.18.1). Catalysed by tyrosinase: WT74_18825.
- L-Tyrosine => Tyramine. L-Tyrosine <=> Tyramine + CO2 (R00736, EC 4.1.1.28). Catalysed by aromatic-L-amino-acid/L-tryptophan decarboxylase: WT74_21605.
- Tyramine => 4-Hydroxyphenylacetaldehyde. Tyramine + H2O + Oxygen <=> 4-Hydroxyphenylacetaldehyde + Ammonia + Hydrogen peroxide (R02382, EC 1.4.3.4). Catalysed by monoamine oxidase: WT74_06290, WT74_06350.
- 4-Hydroxyphenylacetaldehyde <=> 4-Hydroxyphenylacetate. 4-Hydroxyphenylacetaldehyde + NAD+ + H2O <=> 4-Hydroxyphenylacetate + NADH + H+ (R02695, EC 1.2.1.39). Catalysed by phenylacetaldehyde dehydrogenase: WT74_29030.
- 3-Fumarylpyruvate => Pyruvate + Fumarate. 3-Fumarylpyruvate + H2O <=> Fumarate + Pyruvate (R01085, EC 3.7.1.20). Catalysed by fumarylpyruvate hydrolase: WT74_27570.
- L-Tyrosine => Dopaquinone. 3,4-Dihydroxy-L-phenylalanine + L-Tyrosine + Oxygen <=> Dopaquinone + 3,4-Dihydroxy-L-phenylalanine + H2O (R02078, EC 1.14.18.1). Catalysed by tyrosinase: WT74_18825.
- 2-Hydroxyhepta-2,4-dienedioate => 2,4-Dihydroxyhept-2-enedioate. 2-Hydroxyhepta-2,4-dienedioate + H2O <=> 2,4-Dihydroxyhept-2-enedioate (R06897, EC 4.2.1.-). Catalysed by 2-oxo-hept-3-ene-1,7-dioate hydratase: WT74_25615.
- 2,4-Dihydroxyhept-2-enedioate => Succinate semialdehyde. Succinate semialdehyde + Pyruvate <=> 2,4-Dihydroxyhept-2-enedioate (R01647, EC 4.1.2.52). Catalysed by 4-hydroxy-2-oxoheptanedioate aldolase: WT74_25620.
- Succinate semialdehyde => Succinate. Succinate semialdehyde + NAD+ + H2O <=> Succinate + NADH + H+ (R00713, EC 1.2.1.16). Catalysed by succinate-semialdehyde dehydrogenase / glutarate-semialdehyde dehydrogenase: gabD (WT74_19140), WT74_27000, gabD (WT74_31645).
- Succinate semialdehyde => Succinate. Succinate semialdehyde + NADP+ + H2O <=> Succinate + NADPH + H+ (R00714, EC 1.2.1.16, 1.2.1.79). Catalysed by succinate-semialdehyde dehydrogenase / glutarate-semialdehyde dehydrogenase: gabD, WT74_27000.
- 2-Oxohept-3-enedioate => 2,4-Dihydroxyhept-2-enedioate. 2-Oxohept-3-enedioate + H2O <=> 2,4-Dihydroxyhept-2-enedioate (R04132, EC 4.2.1.-). Catalysed by 2-oxo-hept-3-ene-1,7-dioate hydratase: WT74_25615.
- Dopamine => 3,4-Dihydroxyphenylacetaldehyde. Dopamine + H2O + Oxygen <=> 3,4-Dihydroxyphenylacetaldehyde + Ammonia + Hydrogen peroxide (R04300, EC 1.4.3.4). Catalysed by monoamine oxidase: WT74_06290, WT74_06350.
- 3-Methoxytyramine => 3-Methoxy-4-hydroxyphenylacetaldehyde. 3-Methoxytyramine + H2O + Oxygen <=> 3-Methoxy-4-hydroxyphenylacetaldehyde + Hydrogen peroxide + Ammonia (R04890, EC 1.4.3.4). Catalysed by monoamine oxidase: WT74_06290, WT74_06350.
- L-Noradrenaline => 3,4-Dihydroxymandelaldehyde. L-Noradrenaline + H2O + Oxygen <=> 3,4-Dihydroxymandelaldehyde + Ammonia + Hydrogen peroxide (R02532, EC 1.4.3.4). Catalysed by monoamine oxidase: WT74_06290, WT74_06350.
- L-Normetanephrine => 3-Methoxy-4-hydroxyphenylglycolaldehyde. L-Normetanephrine + H2O + Oxygen <=> 3-Methoxy-4-hydroxyphenylglycolaldehyde + Ammonia + Hydrogen peroxide (R04893, EC 1.4.3.4). Catalysed by monoamine oxidase: WT74_06290, WT74_06350.
- L-Adrenaline => 3,4-Dihydroxymandelaldehyde. L-Adrenaline + H2O + Oxygen <=> 3,4-Dihydroxymandelaldehyde + Methylamine + Hydrogen peroxide (R02919, EC 1.4.3.4). Catalysed by monoamine oxidase: WT74_06290, WT74_06350.
- L-Metanephrine => 3-Methoxy-4-hydroxyphenylglycolaldehyde. L-Metanephrine + H2O + Oxygen <=> 3-Methoxy-4-hydroxyphenylglycolaldehyde + Hydrogen peroxide + Methylamine (R04894, EC 1.4.3.4). Catalysed by monoamine oxidase: WT74_06290, WT74_06350.
- (R)-3-(4-Hydroxyphenyl)lactate <=> 3-(4-Hydroxyphenyl)pyruvate. (R)-3-(4-Hydroxyphenyl)lactate + NAD+ <=> 3-(4-Hydroxyphenyl)pyruvate + NADH + H+ (R03337, EC 1.1.1.237). Catalysed by hydroxycarboxylate dehydrogenase B: WT74_29735.
- (R)-3-(4-Hydroxyphenyl)lactate <=> 3-(4-Hydroxyphenyl)pyruvate. (R)-3-(4-Hydroxyphenyl)lactate + NADP+ <=> 3-(4-Hydroxyphenyl)pyruvate + NADPH + H+ (R03339, EC 1.1.1.237). Catalysed by hydroxycarboxylate dehydrogenase B: WT74_29735.
- 3,4-Dihydroxyphenylethyleneglycol <=> 3,4-Dihydroxymandelaldehyde. 3,4-Dihydroxyphenylethyleneglycol + NAD+ <=> 3,4-Dihydroxymandelaldehyde + NADH + H+ (R04880, EC 1.1.1.1). Catalysed by S-(hydroxymethyl)glutathione dehydrogenase / alcohol dehydrogenase: WT74_13835; alcohol dehydrogenase, propanol-preferring: WT74_26350, WT74_26510.

Modules complete in this genome:
- Tyrosine degradation, tyrosine => homogentisate (M00044)
- Homoprotocatechuate degradation, homoprotocatechuate => 2-oxohept-3-enedioate (M00533)
